A KEGG organism pathway
Organism: Trichomonas vaginalis (Eukaryotes > Protists > Metamonada > Trichomonads)
The steps and any description are KEGG's general ones. This genome's genes are matched to them by orthology.

Reaction sequence 1:
1) alpha-D-Glucose => alpha-D-Glucose 6-phosphate. ATP + alpha-D-Glucose <=> ADP + alpha-D-Glucose 6-phosphate (R01786, EC 2.7.1.2). Catalysed by glucokinase: TVAG_2v0359720, TVAG_2v0471700, TVAG_2v0550770, TVAG_2v0672910, TVAG_2v0769650, TVAG_2v0060660, TVAG_2v0879300, TVAG_2v0028180, TVAG_2v1046890.
2) alpha-D-Glucose 6-phosphate <=> D-Glucose 1-phosphate. D-Glucose 1-phosphate <=> alpha-D-Glucose 6-phosphate (R00959, EC 5.4.2.2). Catalysed by phosphoglucomutase: TVAG_2v0631110, TVAG_2v0833850; phosphoglucomutase / phosphopentomutase: TVAG_2v0159340.
3) D-Glucose 1-phosphate <=> UDP-glucose. UTP + D-Glucose 1-phosphate <=> Diphosphate + UDP-glucose (R00289, EC 2.7.7.9). Catalysed by UTP--glucose-1-phosphate uridylyltransferase: TVAG_2v0563970, TVAG_2v0321460, TVAG_2v0560190.

Reaction sequence 2:
1) D-Fructose 6-phosphate <=> D-Mannose 6-phosphate. D-Mannose 6-phosphate <=> D-Fructose 6-phosphate (R00772, EC 5.3.1.8). Catalysed by mannose-6-phosphate isomerase: TVAG_2v0320070.
2) D-Mannose 6-phosphate <=> D-Mannose 1-phosphate (R01818, EC 5.4.2.8). Catalysed by phosphomannomutase: TVAG_2v0420320, TVAG_2v0946360; phosphomannomutase: TVAG_2v0844410.
3) D-Mannose 1-phosphate <=> GDP-mannose. GTP + D-Mannose 1-phosphate <=> Diphosphate + GDP-mannose (R00885, EC 2.7.7.13). Catalysed by mannose-1-phosphate guanylyltransferase: TVAG_2v0725600, TVAG_2v0760400, TVAG_2v0600680.

Reaction sequence 3 (genes listed for only part of it):
1) D-Fructose 6-phosphate => D-Glucosamine 6-phosphate. L-Glutamine + D-Fructose 6-phosphate <=> L-Glutamate + D-Glucosamine 6-phosphate (R00768, EC 2.6.1.16). Catalysed by glutamine---fructose-6-phosphate transaminase (isomerizing): TVAG_2v0536850, TVAG_2v0961500, TVAG_2v0747670.
2) D-Glucosamine 6-phosphate => N-Acetyl-D-glucosamine 6-phosphate. Reaction R02058. No gene is listed for this step.
3) N-Acetyl-D-glucosamine 6-phosphate <=> N-Acetyl-alpha-D-glucosamine 1-phosphate. Reaction R08193. No gene is listed for this step.
4) N-Acetyl-alpha-D-glucosamine 1-phosphate => UDP-N-acetyl-alpha-D-glucosamine. UTP + N-Acetyl-alpha-D-glucosamine 1-phosphate <=> Diphosphate + UDP-N-acetyl-alpha-D-glucosamine (R00416, EC 2.7.7.23). Catalysed by UDP-N-acetylglucosamine/UDP-N-acetylgalactosamine diphosphorylase: TVAG_2v0905650.

Reaction sequence 4 (genes listed for only part of it):
1) UDP-glucose => UDP-glucuronate. UDP-glucose + H2O + 2 NAD+ <=> UDP-glucuronate + 2 NADH + 2 H+ (R00286, EC 1.1.1.22). Catalysed by UDPglucose 6-dehydrogenase: TVAG_2v0570830.
2) UDP-glucuronate => UDP-D-xylose. UDP-glucuronate <=> UDP-D-xylose + CO2 (R01384, EC 4.1.1.35). Catalysed by UDP-glucuronate decarboxylase: TVAG_2v0602230.
3) UDP-D-xylose <=> UDP-L-arabinose. Reaction R01473. No gene is listed for this step.

Further reactions:
* N-Acetyl-alpha-D-galactosamine 1-phosphate <=> UDP-N-acetyl-D-galactosamine. UTP + N-Acetyl-alpha-D-galactosamine 1-phosphate <=> Diphosphate + UDP-N-acetyl-D-galactosamine (R10183, EC 2.7.7.83). Catalysed by UDP-N-acetylglucosamine/UDP-N-acetylgalactosamine diphosphorylase: TVAG_2v0905650.
* D-Glucosamine 6-phosphate => D-Fructose 6-phosphate. D-Glucosamine 6-phosphate + H2O <=> D-Fructose 6-phosphate + Ammonia (R00765, EC 3.5.99.6). Catalysed by glucosamine-6-phosphate deaminase: TVAG_2v0302450.
* Chitobiose => N-Acetyl-D-glucosamine. Chitobiose + H2O <=> 2 N-Acetyl-D-glucosamine (R00022, EC 3.2.1.52). Catalysed by hexosaminidase: TVAG_2v0980800, TVAG_2v0989800, TVAG_2v0761510.
* alpha-D-Glucose 6-phosphate <=> beta-D-Fructose 6-phosphate (R02740, EC 5.3.1.9). Catalysed by glucose-6-phosphate isomerase: TVAG_2v0282580, TVAG_2v0939140.
* alpha-D-Glucose 6-phosphate <=> D-Fructose 6-phosphate (R13199, EC 5.3.1.9). Catalysed by glucose-6-phosphate isomerase: TVAG_2v0282580, TVAG_2v0939140.
* GDP-mannose <=> GDP-L-galactose (R00889, EC 5.1.3.18). Catalysed by GDP-D-mannose 3', 5'-epimerase: TVAG_2v0240090, TVAG_2v0728360.
* GDP-mannose <=> GDP-L-gulose (R07672, EC 5.1.3.18). Catalysed by GDP-D-mannose 3', 5'-epimerase: TVAG_2v0240090, TVAG_2v0728360.
* D-Fructose => D-Fructose 6-phosphate. ATP + D-Fructose <=> ADP + D-Fructose 6-phosphate (R00760, EC 2.7.1.4). Catalysed by fructokinase: TVAG_2v0849330, TVAG_2v0505790, TVAG_2v0191740.
* N-Acetyl-D-galactosamine => N-Acetyl-alpha-D-galactosamine 1-phosphate. N-Acetyl-D-galactosamine + ATP <=> N-Acetyl-alpha-D-galactosamine 1-phosphate + ADP (R08967, EC 2.7.1.157). Catalysed by N-acetylgalactosamine kinase: TVAG_2v0356730, TVAG_2v0980690, TVAG_2v0871730.

Other genes on the map:
* TVAG_2v0934210: dTDP-D-glucose 4,6-dehydratase-related family [K12450; EC 4.2.1.76]
* TVAG_2v1013510: dTDP-glucose 4,6-dehydratase protein [K12451; EC 5.1.3.-, 1.1.1.-]
* TVAG_2v0535400: dTDP-glucose 4,6-dehydratase protein [K12451; EC 5.1.3.-, 1.1.1.-]

Compounds on the reference map, across all species:
UDP-glucose; D-Glucose; UDP-N-acetyl-alpha-D-glucosamine; UDP-alpha-D-galactose; D-Fructose 6-phosphate; D-Fructose; GDP-mannose; D-Glucose 1-phosphate; CMP-N-acetylneuraminate; N-Acetyl-D-glucosamine; D-Mannose; UDP-glucuronate; D-Xylose; UDP-D-xylose; D-Glucuronate; UDP-N-acetyl-D-galactosamine; D-Arabinose; L-Arabinose; alpha-D-Glucose; N-Acetylneuraminate; D-Mannose 6-phosphate; GDP-L-fucose; D-Glucosamine; D-Galacturonate; D-Glucosamine 6-phosphate; N-Acetyl-D-glucosamine 6-phosphate; GDP-glucose; alpha-D-Galactose 1-phosphate; Chitin; ADP-glucose; CDP-glucose; UDP-D-galacturonate; D-Mannose 1-phosphate; N-Acetyl-D-mannosamine; alpha-D-Glucose 6-phosphate; Pectin; Chitosan; UDP-L-arabinose; GDP-D-mannuronate; alpha-D-Galactose; Ferricytochrome b5; Ferrocytochrome b5; L-Fucose; UDP-N-acetylmuramate; N-Acetyl-D-galactosamine; UDP-N-acetyl-D-mannosamine; CDP-4-dehydro-6-deoxy-D-glucose; GDP-4-dehydro-6-deoxy-D-mannose; UDP-apiose; Chitobiose; CDP-abequose; UDP-L-rhamnose; GDP-L-galactose; 1,4-beta-D-Xylan; Arabinan; N-Acetylmuramate; GDP-6-deoxy-D-talose; L-Fucose 1-phosphate; GDP-6-deoxy-D-mannose; N-Glycoloyl-neuraminate; CDP-3,6-dideoxy-D-glucose; CDP-3,6-dideoxy-D-mannose; CMP-N-glycoloylneuraminate; UDP-alpha-D-galactofuranose; beta-L-Arabinose 1-phosphate; 1-Phospho-alpha-D-galacturonate; UDP-4-dehydro-6-deoxy-D-glucose; N-Acetyl-D-mannosamine 6-phosphate; CDP-4-dehydro-3,6-dideoxy-D-glucose; N-Acetyl-alpha-D-glucosamine 1-phosphate; UDP-N-acetyl-2-amino-2-deoxy-D-glucuronate; UDP-2-acetamido-4-dehydro-2,6-dideoxyglucose; UDP-2-acetamido-4-amino-2,4,6-trideoxy-alpha-D-glucose; UDP-N-acetyl-3-(1-carboxyvinyl)-D-glucosamine; D-Glucuronate 1-phosphate; D-Glucosaminide; alpha-D-Glucosamine 1-phosphate; UDP-N-acetyl-D-mannosaminouronate; N-Acetylneuraminate 9-phosphate; D-Galactosamine 6-phosphate; UDP-6-sulfoquinovose; UDP-N-acetyl-D-galactosaminuronic acid; GDP-L-gulose; UDP-L-Ara4N; UDP-L-Ara4FN; UDP-L-Ara4O; Undecaprenyl phosphate alpha-L-Ara4FN; Undecaprenyl phosphate alpha-L-Ara4N; alpha-D-Arabinopyranose 1-phosphate; N-Acetylmuramic acid 6-phosphate; GDP-D-arabinopyranose; CDP-4-dehydro-3,6-dideoxy-D-glucose epimer; CDP-ascarylose; UDP-4-keto-rhamnose; N-Acetyl-alpha-D-galactosamine 1-phosphate; UDP-L-arabinofuranose; UDP-2,3-diacetamido-2,3-dideoxy-alpha-D-glucuronate; UDP-2,3-diacetamido-2,3-dideoxy-alpha-D-mannuronate; 1,6-Anhydro-N-acetyl-beta-muramate; UDP-2-acetamido-2,6-dideoxy-beta-L-arabino-hexos-4-ulose; UDP-4-amino-4,6-dideoxy-N-acetyl-beta-L-altrosamine; UDP-2,4-bis(acetamido)-2,4,6-trideoxy-beta-L-altropyranose; 2,4-Bis(acetamido)-2,4,6-trideoxy-beta-L-altropyranose; Pseudaminic acid; CMP-pseudaminic acid; UDP-N,N'-diacetylbacillosamine; UDP-2-acetamido-3-amino-2,3-dideoxy-alpha-D-glucuronate; UDP-2-acetamido-2-deoxy-alpha-D-ribo-hex-3-uluronate; N,N'-Diacetyllegionaminate; CMP-N,N'-diacetyllegionaminate; 2,4-Diacetamido-2,4,6-trideoxy-D-mannopyranose; GDP-4-amino-4,6-dideoxy-alpha-D-mannose; GDP-4-acetamido-4,6-dideoxy-alpha-D-mannose; 3-Deoxy-D-glycero-D-galacto-non-2-ulopyranosonate; N-Acetylmuramic acid alpha-1-phosphate; 3-Deoxy-D-glycero-D-galacto-non-2-ulopyranosonate 9-phosphate; CMP-3-deoxy-D-glycero-D-galacto-non-2-ulopyranosonate; alpha-D-Galactosamine 1-phosphate

This pathway is Amino sugar and nucleotide sugar metabolism - Trichomonas vaginalis.
KEGG pathway tva00520
Class: Metabolism > Carbohydrate metabolism

Modules complete in this genome:
* UDP-Glc biosynthesis, Glc => UDP-Glc (M00549)
* GDP-Man biosynthesis, Fru-6P => GDP-Man (M01000)

Related pathways:
* Glycolysis / Gluconeogenesis; Pentose and glucuronate interconversions; Fructose and mannose metabolism; Galactose metabolism; Ascorbate and aldarate metabolism; Starch and sucrose metabolism; N-Glycan biosynthesis
